A KEGG organism pathway
Organism: Thermoleptolyngbya sichuanensis (Prokaryotes > Bacteria > Cyanobacteriota > Thermoleptolyngbya)
Derived from the reference map by orthology, which does not show that the pathway is active here.

## Reactions
* UDP-N-acetyl-alpha-D-glucosamine => UDP-3-O-(3-hydroxytetradecanoyl)-N-acetylglucosamine. (3R)-3-Hydroxytetradecanoyl-[acyl-carrier protein] + UDP-N-acetyl-alpha-D-glucosamine <=> Acyl-carrier protein + UDP-3-O-(3-hydroxytetradecanoyl)-N-acetylglucosamine (R04567, EC 2.3.1.129). Catalysed by UDP-N-acetylglucosamine acyltransferase: lpxA (HPC62_12465).
* UDP-3-O-(3-hydroxytetradecanoyl)-N-acetylglucosamine => UDP-3-O-(3-hydroxytetradecanoyl)-D-glucosamine. UDP-3-O-(3-hydroxytetradecanoyl)-N-acetylglucosamine + H2O <=> UDP-3-O-(3-hydroxytetradecanoyl)-D-glucosamine + Acetate (R04587, EC 3.5.1.108). Catalysed by UDP-3-O-[3-hydroxymyristoyl] N-acetylglucosamine deacetylase: HPC62_12455.
* UDP-3-O-(3-hydroxytetradecanoyl)-D-glucosamine => UDP-2,3-bis(3-hydroxytetradecanoyl)glucosamine. UDP-3-O-(3-hydroxytetradecanoyl)-D-glucosamine + (3R)-3-Hydroxytetradecanoyl-[acyl-carrier protein] <=> UDP-2,3-bis(3-hydroxytetradecanoyl)glucosamine + Acyl-carrier protein (R04550, EC 2.3.1.191). Catalysed by UDP-3-O-[3-hydroxymyristoyl] glucosamine N-acyltransferase: lpxD (HPC62_19285).
* UDP-2,3-bis(3-hydroxytetradecanoyl)glucosamine + Lipid X => Lipid A disaccharide. UDP-2,3-bis(3-hydroxytetradecanoyl)glucosamine + Lipid X <=> UDP + Lipid A disaccharide (R04606, EC 2.4.1.182). Catalysed by lipid-A-disaccharide synthase: lpxB (HPC62_12470).
* Lipid IVB => Deacyl-lipid IVB. Lipid IVB + H2O <=> Deacyl-lipid IVB + (R)-3-Hydroxymyristic acid (R12198, EC 3.1.1.-). Catalysed by lipid A 3-O-deacylase: HPC62_10600.
* 2,3,2'3'-Tetrakis(3-hydroxytetradecanoyl)-D-glucosaminyl-1,6-beta-D-glucosamine 1,4'-bisphosphate => Deacyl-lipid IVA. 2,3,2'3'-Tetrakis(3-hydroxytetradecanoyl)-D-glucosaminyl-1,6-beta-D-glucosamine 1,4'-bisphosphate + H2O <=> Deacyl-lipid IVA + (R)-3-Hydroxymyristic acid (R12199, EC 3.1.1.-). Catalysed by lipid A 3-O-deacylase: HPC62_10600.

Name of this pathway: Lipopolysaccharide biosynthesis - Thermoleptolyngbya sichuanensis
KEGG pathway theu00540
Class: Metabolism > Glycan biosynthesis and metabolism
